# Fatty acid degradation - Pseudomonas ogarae SWRI108
KEGG pathway pza00071
Organism: Pseudomonas ogarae SWRI108 (Prokaryotes > Bacteria > other Gammaproteobacteria > Pseudomonas)
Genes are placed on KEGG's reference pathway by orthology. The organism may not use every step.
Class: Metabolism > Lipid metabolism

beta-Oxidation (module M00087, complete in this genome)
(1) Palmitoyl-CoA => trans-Hexadec-2-enoyl-CoA. Palmitoyl-CoA + FAD <=> trans-Hexadec-2-enoyl-CoA + FADH2 (R01279, EC 1.3.8.7, 1.3.8.8, 1.3.99.-). Catalysed by acyl-CoA dehydrogenase: HU749_011070; long-chain-acyl-CoA dehydrogenase: HU749_024425; acyl-CoA dehydrogenase: HU749_021480.
(2) trans-Hexadec-2-enoyl-CoA <=> (S)-3-Hydroxyhexadecanoyl-CoA. (S)-3-Hydroxyhexadecanoyl-CoA <=> trans-Hexadec-2-enoyl-CoA + H2O (R04738, EC 4.2.1.17). Catalysed by enoyl-CoA hydratase: HU749_015905; 3-hydroxyacyl-CoA dehydrogenase / enoyl-CoA hydratase / 3-hydroxybutyryl-CoA epimerase: HU749_021110; 3-hydroxyacyl-CoA dehydrogenase / enoyl-CoA hydratase / 3-hydroxybutyryl-CoA epimerase / enoyl-CoA isomerase: fadB (HU749_010515).
(3) (S)-3-Hydroxyhexadecanoyl-CoA <=> 3-Oxopalmitoyl-CoA. (S)-3-Hydroxyhexadecanoyl-CoA + NAD+ <=> 3-Oxopalmitoyl-CoA + NADH + H+ (R04737, EC 1.1.1.35). Catalysed by 3-hydroxyacyl-CoA dehydrogenase / enoyl-CoA hydratase / 3-hydroxybutyryl-CoA epimerase: HU749_021110; 3-hydroxyacyl-CoA dehydrogenase / enoyl-CoA hydratase / 3-hydroxybutyryl-CoA epimerase / enoyl-CoA isomerase: fadB; 3-hydroxyacyl-CoA dehydrogenase: HU749_012005.
(4) 3-Oxopalmitoyl-CoA <=> Tetradecanoyl-CoA + Acetyl-CoA. Tetradecanoyl-CoA + Acetyl-CoA <=> CoA + 3-Oxopalmitoyl-CoA (R03991, EC 2.3.1.16). Catalysed by acetyl-CoA acyltransferase: HU749_009255, fadA (HU749_010520).
(5) Tetradecanoyl-CoA => trans-Tetradec-2-enoyl-CoA. Tetradecanoyl-CoA + FAD <=> trans-Tetradec-2-enoyl-CoA + FADH2 (R03990, EC 1.3.8.7, 1.3.8.8, 1.3.99.-). Catalysed by acyl-CoA dehydrogenase: HU749_011070; long-chain-acyl-CoA dehydrogenase: HU749_024425; acyl-CoA dehydrogenase: HU749_021480.
(6) trans-Tetradec-2-enoyl-CoA <=> (S)-3-Hydroxytetradecanoyl-CoA. (S)-3-Hydroxytetradecanoyl-CoA <=> trans-Tetradec-2-enoyl-CoA + H2O (R04740, EC 4.2.1.17). Catalysed by enoyl-CoA hydratase: HU749_015905; 3-hydroxyacyl-CoA dehydrogenase / enoyl-CoA hydratase / 3-hydroxybutyryl-CoA epimerase: HU749_021110; 3-hydroxyacyl-CoA dehydrogenase / enoyl-CoA hydratase / 3-hydroxybutyryl-CoA epimerase / enoyl-CoA isomerase: fadB.
(7) (S)-3-Hydroxytetradecanoyl-CoA <=> 3-Oxotetradecanoyl-CoA. (S)-3-Hydroxytetradecanoyl-CoA + NAD+ <=> 3-Oxotetradecanoyl-CoA + NADH (R04739, EC 1.1.1.35). Catalysed by 3-hydroxyacyl-CoA dehydrogenase / enoyl-CoA hydratase / 3-hydroxybutyryl-CoA epimerase: HU749_021110; 3-hydroxyacyl-CoA dehydrogenase / enoyl-CoA hydratase / 3-hydroxybutyryl-CoA epimerase / enoyl-CoA isomerase: fadB; 3-hydroxyacyl-CoA dehydrogenase: HU749_012005.
(8) 3-Oxotetradecanoyl-CoA <=> Lauroyl-CoA + Acetyl-CoA. Lauroyl-CoA + Acetyl-CoA <=> CoA + 3-Oxotetradecanoyl-CoA (R03858, EC 2.3.1.16). Catalysed by acetyl-CoA acyltransferase: HU749_009255, fadA.
(9) Lauroyl-CoA => 2-trans-Dodecenoyl-CoA. Lauroyl-CoA + FAD <=> 2-trans-Dodecenoyl-CoA + FADH2 (R03857, EC 1.3.8.7, 1.3.8.8, 1.3.99.-). Catalysed by acyl-CoA dehydrogenase: HU749_011070; long-chain-acyl-CoA dehydrogenase: HU749_024425; acyl-CoA dehydrogenase: HU749_021480.
(10) 2-trans-Dodecenoyl-CoA <=> (S)-3-Hydroxydodecanoyl-CoA. (S)-3-Hydroxydodecanoyl-CoA <=> 2-trans-Dodecenoyl-CoA + H2O (R04170, EC 4.2.1.17). Catalysed by enoyl-CoA hydratase: HU749_015905; 3-hydroxyacyl-CoA dehydrogenase / enoyl-CoA hydratase / 3-hydroxybutyryl-CoA epimerase: HU749_021110; 3-hydroxyacyl-CoA dehydrogenase / enoyl-CoA hydratase / 3-hydroxybutyryl-CoA epimerase / enoyl-CoA isomerase: fadB.
(11) (S)-3-Hydroxydodecanoyl-CoA <=> 3-Oxododecanoyl-CoA. (S)-3-Hydroxydodecanoyl-CoA + NAD+ <=> 3-Oxododecanoyl-CoA + NADH + H+ (R04741, EC 1.1.1.35). Catalysed by 3-hydroxyacyl-CoA dehydrogenase / enoyl-CoA hydratase / 3-hydroxybutyryl-CoA epimerase: HU749_021110; 3-hydroxyacyl-CoA dehydrogenase / enoyl-CoA hydratase / 3-hydroxybutyryl-CoA epimerase / enoyl-CoA isomerase: fadB; 3-hydroxyacyl-CoA dehydrogenase: HU749_012005.
(12) 3-Oxododecanoyl-CoA <=> Decanoyl-CoA + Acetyl-CoA. Decanoyl-CoA + Acetyl-CoA <=> CoA + 3-Oxododecanoyl-CoA (R04742, EC 2.3.1.16). Catalysed by acetyl-CoA acyltransferase: HU749_009255, fadA.
(13) Decanoyl-CoA => trans-Dec-2-enoyl-CoA. Decanoyl-CoA + FAD <=> trans-Dec-2-enoyl-CoA + FADH2 (R04754, EC 1.3.8.7, 1.3.8.8, 1.3.99.-). Catalysed by acyl-CoA dehydrogenase: HU749_011070; long-chain-acyl-CoA dehydrogenase: HU749_024425; acyl-CoA dehydrogenase: HU749_021480.
(14) trans-Dec-2-enoyl-CoA <=> (S)-Hydroxydecanoyl-CoA. (S)-Hydroxydecanoyl-CoA <=> trans-Dec-2-enoyl-CoA + H2O (R04744, EC 4.2.1.17). Catalysed by enoyl-CoA hydratase: HU749_015905; 3-hydroxyacyl-CoA dehydrogenase / enoyl-CoA hydratase / 3-hydroxybutyryl-CoA epimerase: HU749_021110; 3-hydroxyacyl-CoA dehydrogenase / enoyl-CoA hydratase / 3-hydroxybutyryl-CoA epimerase / enoyl-CoA isomerase: fadB.
(15) (S)-Hydroxydecanoyl-CoA <=> 3-Oxodecanoyl-CoA. (S)-Hydroxydecanoyl-CoA + NAD+ <=> 3-Oxodecanoyl-CoA + NADH + H+ (R04743, EC 1.1.1.35). Catalysed by 3-hydroxyacyl-CoA dehydrogenase: HU749_012005.
(16) 3-Oxodecanoyl-CoA <=> Octanoyl-CoA + Acetyl-CoA. Octanoyl-CoA + Acetyl-CoA <=> CoA + 3-Oxodecanoyl-CoA (R03778, EC 2.3.1.16). Catalysed by acetyl-CoA acyltransferase: HU749_009255, fadA.
(17) Octanoyl-CoA => trans-Oct-2-enoyl-CoA. Octanoyl-CoA + FAD <=> trans-Oct-2-enoyl-CoA + FADH2 (R03777, EC 1.3.8.7, 1.3.8.8, 1.3.99.-). Catalysed by acyl-CoA dehydrogenase: HU749_011070; long-chain-acyl-CoA dehydrogenase: HU749_024425; acyl-CoA dehydrogenase: HU749_021480.
(18) trans-Oct-2-enoyl-CoA <=> (S)-3-Hydroxyoctanoyl-CoA. (S)-3-Hydroxyoctanoyl-CoA <=> trans-Oct-2-enoyl-CoA + H2O (R04746, EC 4.2.1.17). Catalysed by enoyl-CoA hydratase: HU749_015905; 3-hydroxyacyl-CoA dehydrogenase / enoyl-CoA hydratase / 3-hydroxybutyryl-CoA epimerase: HU749_021110; 3-hydroxyacyl-CoA dehydrogenase / enoyl-CoA hydratase / 3-hydroxybutyryl-CoA epimerase / enoyl-CoA isomerase: fadB.
(19) (S)-3-Hydroxyoctanoyl-CoA <=> 3-Oxooctanoyl-CoA. (S)-3-Hydroxyoctanoyl-CoA + NAD+ <=> 3-Oxooctanoyl-CoA + NADH + H+ (R04745, EC 1.1.1.35). Catalysed by 3-hydroxyacyl-CoA dehydrogenase / enoyl-CoA hydratase / 3-hydroxybutyryl-CoA epimerase: HU749_021110; 3-hydroxyacyl-CoA dehydrogenase / enoyl-CoA hydratase / 3-hydroxybutyryl-CoA epimerase / enoyl-CoA isomerase: fadB; 3-hydroxyacyl-CoA dehydrogenase: HU749_012005.
(20) 3-Oxooctanoyl-CoA <=> Hexanoyl-CoA + Acetyl-CoA. Hexanoyl-CoA + Acetyl-CoA <=> CoA + 3-Oxooctanoyl-CoA (R04747, EC 2.3.1.16). Catalysed by acetyl-CoA acyltransferase: HU749_009255, fadA.
(21) Hexanoyl-CoA => trans-Hex-2-enoyl-CoA. Hexanoyl-CoA + FAD <=> trans-Hex-2-enoyl-CoA + FADH2 (R04751, EC 1.3.8.1, 1.3.8.7, 1.3.8.8, 1.3.99.-). Catalysed by butyryl-CoA dehydrogenase: HU749_015910; acyl-CoA dehydrogenase: HU749_011070; long-chain-acyl-CoA dehydrogenase: HU749_024425; acyl-CoA dehydrogenase: HU749_021480.
(22) trans-Hex-2-enoyl-CoA <=> (S)-Hydroxyhexanoyl-CoA. (S)-Hydroxyhexanoyl-CoA <=> trans-Hex-2-enoyl-CoA + H2O (R04749, EC 4.2.1.17). Catalysed by enoyl-CoA hydratase: HU749_015905; 3-hydroxyacyl-CoA dehydrogenase / enoyl-CoA hydratase / 3-hydroxybutyryl-CoA epimerase: HU749_021110; 3-hydroxyacyl-CoA dehydrogenase / enoyl-CoA hydratase / 3-hydroxybutyryl-CoA epimerase / enoyl-CoA isomerase: fadB.
(23) (S)-Hydroxyhexanoyl-CoA <=> 3-Oxohexanoyl-CoA. (S)-Hydroxyhexanoyl-CoA + NAD+ <=> 3-Oxohexanoyl-CoA + NADH + H+ (R04748, EC 1.1.1.35). Catalysed by 3-hydroxyacyl-CoA dehydrogenase / enoyl-CoA hydratase / 3-hydroxybutyryl-CoA epimerase: HU749_021110; 3-hydroxyacyl-CoA dehydrogenase / enoyl-CoA hydratase / 3-hydroxybutyryl-CoA epimerase / enoyl-CoA isomerase: fadB; 3-hydroxyacyl-CoA dehydrogenase: HU749_012005.
(24) 3-Oxohexanoyl-CoA <=> Butanoyl-CoA + Acetyl-CoA. Acetyl-CoA + Butanoyl-CoA <=> CoA + 3-Oxohexanoyl-CoA (R01177, EC 2.3.1.16, 2.3.1.9). Catalysed by acetyl-CoA C-acetyltransferase: HU749_004335, HU749_011345, HU749_012000, HU749_015915, HU749_021115; acetyl-CoA acyltransferase: HU749_009255, fadA.
(25) Butanoyl-CoA => Crotonoyl-CoA. Butanoyl-CoA + FAD <=> FADH2 + Crotonoyl-CoA (R01175, EC 1.3.8.1, 1.3.8.7, 1.3.99.-). Catalysed by butyryl-CoA dehydrogenase: HU749_015910; acyl-CoA dehydrogenase: HU749_011070; acyl-CoA dehydrogenase: HU749_021480.
(26) Crotonoyl-CoA <=> (S)-3-Hydroxybutanoyl-CoA. (S)-3-Hydroxybutanoyl-CoA <=> Crotonoyl-CoA + H2O (R03026, EC 4.2.1.17). Catalysed by enoyl-CoA hydratase: HU749_015905; 3-hydroxyacyl-CoA dehydrogenase / enoyl-CoA hydratase / 3-hydroxybutyryl-CoA epimerase: HU749_021110; 3-hydroxyacyl-CoA dehydrogenase / enoyl-CoA hydratase / 3-hydroxybutyryl-CoA epimerase / enoyl-CoA isomerase: fadB.
(27) (S)-3-Hydroxybutanoyl-CoA <=> Acetoacetyl-CoA. (S)-3-Hydroxybutanoyl-CoA + NAD+ <=> Acetoacetyl-CoA + NADH + H+ (R01975, EC 1.1.1.35). Catalysed by 3-hydroxyacyl-CoA dehydrogenase / enoyl-CoA hydratase / 3-hydroxybutyryl-CoA epimerase: HU749_021110; 3-hydroxyacyl-CoA dehydrogenase / enoyl-CoA hydratase / 3-hydroxybutyryl-CoA epimerase / enoyl-CoA isomerase: fadB; 3-hydroxyacyl-CoA dehydrogenase: HU749_012005.
(28) Acetoacetyl-CoA <=> Acetyl-CoA. 2 Acetyl-CoA <=> CoA + Acetoacetyl-CoA (R00238, EC 2.3.1.16, 2.3.1.9). Catalysed by acetyl-CoA C-acetyltransferase: HU749_004335, HU749_011345, HU749_012000, HU749_015915, HU749_021115; acetyl-CoA acyltransferase: HU749_009255, fadA.

Further reactions
- Hexadecanoic acid <=> Palmitoyl-CoA. ATP + Hexadecanoic acid + CoA <=> AMP + Palmitoyl-CoA + Diphosphate (R01280, EC 6.2.1.3). Catalysed by long-chain-fatty-acid---CoA ligase: fadD2 (HU749_007720), fadD1 (HU749_007725), HU749_013690.
- (S)-3-Hydroxybutanoyl-CoA <=> (R)-3-Hydroxybutanoyl-CoA (R03276, EC 5.1.2.3). Catalysed by 3-hydroxyacyl-CoA dehydrogenase / enoyl-CoA hydratase / 3-hydroxybutyryl-CoA epimerase: HU749_021110; 3-hydroxyacyl-CoA dehydrogenase / enoyl-CoA hydratase / 3-hydroxybutyryl-CoA epimerase / enoyl-CoA isomerase: fadB.
- Glutaryl-CoA => Crotonoyl-CoA. Glutaryl-CoA + FAD <=> FADH2 + Crotonoyl-CoA + CO2 (R02487, EC 1.3.8.6). Catalysed by glutaryl-CoA dehydrogenase: HU749_001675.
- cis,cis-3,6-Dodecadienoyl-CoA <=> trans,cis-Lauro-2,6-dienoyl-CoA (R04756, EC 5.3.3.8). Catalysed by 3-hydroxyacyl-CoA dehydrogenase / enoyl-CoA hydratase / 3-hydroxybutyryl-CoA epimerase / enoyl-CoA isomerase: fadB.
- Primary alcohol <=> Aldehyde. Primary alcohol + NAD+ <=> Aldehyde + NADH + H+ (R00623, EC 1.1.1.1). Catalysed by alcohol dehydrogenase: HU749_019465; S-(hydroxymethyl)glutathione dehydrogenase / alcohol dehydrogenase: HU749_006680, HU749_019290; alcohol dehydrogenase, propanol-preferring: HU749_014030; alcohol dehydrogenase: yiaY (HU749_008060).
- Aldehyde <=> Fatty acid. Aldehyde + NAD+ + H2O <=> Fatty acid + NADH + H+ (R00631, EC 1.2.1.3). Catalysed by aldehyde dehydrogenase (NAD+): HU749_012075, HU749_013315, HU749_018670, HU749_019385.
- Oxidized rubredoxin => Reduced rubredoxin. 2 Reduced rubredoxin + NAD+ + H+ <=> 2 Oxidized rubredoxin + NADH (R02000, EC 1.18.1.1). Catalysed by rubredoxin---NAD+ reductase: HU749_001555.

Modules complete in this genome
- beta-Oxidation, acyl-CoA synthesis (M00086)
- beta-Oxidation (M00087)
